Pyruvate metabolism in Actinotignum urinale DSM 15805
Subsystem of EMBL GEMs Actinotignum urinale DSM 15805, a genome-scale metabolic model of Actinotignum urinale DSM 15805. It holds 7 reactions and 6 genes.
The model file names no subsystems; reactions are grouped by the subsystem or pathway that their identifiers have in BiGG, VMH, KEGG or MetaCyc, so a group may be only a fragment of its pathway.

reaction | equation | compartment | EC | gene rule | PMID
Acetaldehyde dehydrogenase (acetylating) | Acetaldehyde + CoA + NAD+ <-> Acetyl-CoA + H+ + NADH | cytosol | 1.2.1.10 | WP_022865815.1 | -
Phosphotransacetylase | Acetyl-CoA + Phosphate <-> Acetyl phosphate + CoA | cytosol | 2.3.1.8 | WP_084676512.1 | -
Acetate kinase | Acetate + ATP <-> Acetyl phosphate + ADP | cytosol | 2.7.2.15 | WP_022866674.1 | -
Lactate racemase | L-Lactate <-> D-Lactate | cytosol | 5.1.2.1 | - | -
D-Lactaldehyde NAD+ oxidoreductase (glutathione-formylating) | Reduced glutathione + D-Lactaldehyde + NAD+ <-> H+ + (R)-S-Lactoylglutathione + NADH | cytosol | - | - | -
Oxaloacetate decarboxylase | H+ + Oxaloacetate -> CO2 + Pyruvate | cytosol | 4.1.1.3 | WP_022867086.1 | -
Pyruvate formate lyase | CoA + Pyruvate -> Acetyl-CoA + Formate | cytosol | 2.3.1.54 | WP_022866671.1 or (WP_022866671.1 and WP_026420998.1) | -

Genes: WP_022865815.1, WP_022866674.1, WP_022867086.1, WP_022866671.1, WP_026420998.1, WP_084676512.1